Menaquinone biosynthesis in Glaesserella australis

Class: Quinol/quinone metabolism. Proteins placed by automatic annotation (unreviewed entries).

Sub-pathway: menaquinol from 1,4-dihydroxy-2-naphthoate
Step 1 of 2: 1,4-dihydroxy-2-naphthoate polyprenyltransferase (EC 2.5.1.74). Genes: menA (C5N92_09805, A0A328BYK0)
  an all-trans-polyprenyl diphosphate + 1,4-dihydroxy-2-naphthoate + H(+) = a 2-demethylmenaquinol + CO2 + diphosphate [RHEA:26478]
Step 2 of 2: demethylmenaquinone methyltransferase (EC 2.1.1.163); 2-methoxy-6-polyprenyl-1,4-benzoquinol methylase (EC 2.1.1.201). Genes: ubiE (C5N92_05450, A0A328BZ54)
  a 2-demethylmenaquinol + S-adenosyl-L-methionine = a menaquinol + S-adenosyl-L-homocysteine + H(+) [RHEA:42640]
  a 2-methoxy-6-(all-trans-polyprenyl)benzene-1,4-diol + S-adenosyl-L-methionine = a 5-methoxy-2-methyl-3-(all-trans-polyprenyl)benzene-1,4-diol + S-adenosyl-L-homocysteine + H(+) [RHEA:28286]

Not placed at a step:
Member: o-succinylbenzoate synthase (EC 4.2.1.113). Genes: menC (C5N92_01075, A0A328BZY9)
  (1R,6R)-6-hydroxy-2-succinyl-cyclohexa-2,4-diene-1-carboxylate = 2-succinylbenzoate + H2O [RHEA:10196]
Member: isochorismate synthase (EC 5.4.4.2). Genes: menF (C5N92_06845, A0A328BVT2)
  chorismate = isochorismate [RHEA:18985]
Member: 2-succinyl-5-enolpyruvyl-6-hydroxy-3-cyclohexene-1-carboxylic-acid synthase (EC 2.2.1.9). Genes: menD (C5N92_05275, A0A328BXI3)
  isochorismate + 2-oxoglutarate + H(+) = 5-enolpyruvoyl-6-hydroxy-2-succinyl-cyclohex-3-ene-1-carboxylate + CO2 [RHEA:25593]
Member: 2-succinyl-6-hydroxy-2,4-cyclohexadiene-1-carboxylate synthase (EC 4.2.99.20). Genes: menH (C5N92_05280, A0A328BZ26)
  5-enolpyruvoyl-6-hydroxy-2-succinyl-cyclohex-3-ene-1-carboxylate = (1R,6R)-6-hydroxy-2-succinyl-cyclohexa-2,4-diene-1-carboxylate + pyruvate [RHEA:25597]
Member: 1,4-dihydroxy-2-naphthoyl-CoA synthase (EC 4.1.3.36). Genes: menB (C5N92_02270, A0A328BZ49)
  2-succinylbenzoyl-CoA + H(+) = 1,4-dihydroxy-2-naphthoyl-CoA + H2O [RHEA:26562]
